Organism: Citrus sinensis
Source: SweetorangeCyc enzyme list, placed on PMN pathways by enzyme name (computationally predicted pathway/genome database)

Steps:
1. carbamate + 2 H+ => CO2 + ammonium (EC 4.2.1.104; spontaneous)
   follows step 3
2. CO2 + H2O <=> hydrogen carbonate + H+ (EC 4.2.1.1)
   enzyme: carbonic anhydrase, encoded by ORANGE1.1G025618M.G, ORANGE1.1G023589M.G, ORANGE1.1G020134M.G, ORANGE1.1G038655M.G, ORANGE1.1G046862M.G, ORANGE1.1G039445M.G, ORANGE1.1G021901M.G, ORANGE1.1G044649M.G, ORANGE1.1G045791M.G, ORANGE1.1G019915M.G
3. cyanate + hydrogen carbonate + H+ => carbamate + CO2 (EC 4.2.1.104)
   no enzyme is linked to this step in the database

Genes (10): ORANGE1.1G025618M.G, ORANGE1.1G023589M.G, ORANGE1.1G020134M.G, ORANGE1.1G038655M.G, ORANGE1.1G046862M.G, ORANGE1.1G039445M.G, ORANGE1.1G021901M.G, ORANGE1.1G044649M.G, ORANGE1.1G045791M.G, ORANGE1.1G019915M.G

Pathway name: cyanate degradation

Identifier: CYANCAT-PWY
Synonyms: cyanate catabolism
Pathway class: Detoxification; Nitrogen Compound Metabolism
Evidence in the reference record: experimental

Summary (from the reference record of this pathway):
General background: The catabolic activities involved in the degradation of cyanate in plants correspond to the outlined pathway in microorganisms [PMID 12232176]. The first enzyme, catalyzing the hydratation of cyanate to form the intermediate carbamate and final products ammonia and carbon dioxide (former EC 4.3.99.1 has been changed to the present EC 4.2.1.104) has not yet been identified in Arabidopsis. The second step catalyzed by carbonic anhydrase (syn. carbonate dehydratase - EC 4.2.1.1) comprises the reversible hydration of CO2 to bicarbonate, a reaction underlying many diverse physiological processes [PMID 8673298]. About the pathway: Carbonic anhydrases (CA's) in plants are divided into three groups, α-CA, β-CA and γ-CA. Carbon anhydrases are zinc metalloenzymes representing one of the most abundant soluble proteins in leaves of higher plants. Although identified in the three domains of life: archaea, bacteria and plants, underlining their vital metabolic importance, none of the carbonic anhydrases have been characterized in plants on a biochemical basis. However, their various functions exceeding the mere detoxification of cyanate has been the late focus in research elucidating the catalytic function [PMID 12147257] and role of CA's in plant metabolism. To date eight α-CAs, six β-CAs [PMID 17407539] and three γ-CAs (plus two γ-CA like proteins) [PMID 15604675] [PMID 16407270] have been identified in Arabidopsis thaliana. The familie of β-CA, restricted to plants and other eucaryotes [PMID 8673298] has been found to be involved in maintaining the supply of CO2 for Rubisco in the chloroplast [PMID 1463847] [PMID 8029363] or as a cytosolic enzyme catalyzing bicarbonate synthesis to feed the PEP carboxylase [PMID 7520589]. Β-carbonic anhydrases are targeted toward chloroplast (βCA1, βCA5), cytosol (β-CA2, β-CA3), plasma membrane (β-CA4) and mitochondria (β-CA6). This targeting and specific induced expression of those genes indicates that β-CA's play particular roles in the various compartments, tissues and organs of plants [PMID 17407539]. The γ-CA's, including the γ-CA like proteins have been demonstrated to be part of the complex of mitochondrial complex I [PMID 15821992] forming one out of three subcomplexes, i.e. the spherical extra matrix domain [PMID 16407270].
